GMP biosynthesis via salvage pathway in Sinorhizobium mexicanum

Class: Purine metabolism. Proteins placed by automatic annotation (unreviewed entries).

Sub-pathway: GMP from guanine
Step 1 of 1: hypoxanthine phosphoribosyltransferase (EC 2.4.2.8); xanthine phosphoribosyltransferase (EC 2.4.2.22). Genes: gpt (FKV68_09540, A0A859QSV8)
  IMP + diphosphate = hypoxanthine + 5-phospho-alpha-D-ribose 1-diphosphate [RHEA:17973]
  GMP + diphosphate = guanine + 5-phospho-alpha-D-ribose 1-diphosphate [RHEA:25424]
  XMP + diphosphate = xanthine + 5-phospho-alpha-D-ribose 1-diphosphate [RHEA:10800]
